13616 (GEMsforTrophicLevels): ROS detoxification
Organism: Monodelphis domestica
10 reactions and 4 genes.

reaction | equation | compartment | EC | gene rule | PMID
HMR_3960 | 2 H+ + 2 O2- → H2O2 + O2 | cytosol | 1.15.1.1 | SOD3 or SOD2 or SOD1 | 17603022, 6240978, 7876265
HMR_3980 | 2 H2O2 → 2 H2O + O2 | cytosol | 1.11.1.6 | CAT | 12054464, 1657986
HMR_3982 | 2 H2O2 → 2 H2O + O2 | mitochondria | 1.11.1.6 | CAT | 12054464, 1657986
HMR_4767 | bilirubin + bilirubin-bisglucuronoside → 2 bilirubin-monoglucuronoside | endoplasmic reticulum | 2.4.1.95 | - | -
HMR_6608 | hydroxide ⇌ hydroxyl radical | cytosol | - | - | -
HMR_8409 | 2 H+ + 2 O2- → H2O2 + O2 | extracellular | 1.15.1.1 | SOD3 | -
HMR_8410 | 2 H+ + 2 O2- → H2O2 + O2 | mitochondria | 1.15.1.1 | SOD2 | -
HMR_8413 | 2 H+ + 2 O2- → H2O2 + O2 | nucleus | 1.15.1.1 | SOD1 | -
HMR_8415 | 2 H+ + 2 O2- → H2O2 + O2 | peroxisome | 1.15.1.1 | SOD1 | -
CATr: Catalase | 2 H2O2 → 2 H2O + O2 | endoplasmic reticulum | - | - | -